Methane metabolism - Arcanobacterium hippocoleae
KEGG pathway ahx00680
Organism: Arcanobacterium hippocoleae (Prokaryotes > Bacteria > Actinomycetota > Arcanobacterium)
The steps and any description are KEGG's general ones. This genome's genes are matched to them by orthology.
Only part of this genome's gene assignments is listed here.
Class: Metabolism > Energy metabolism

[Reactions]
- Glycine => L-Serine. 5,10-Methylenetetrahydrofolate + Glycine + H2O <=> Tetrahydrofolate + L-Serine (R00945, EC 2.1.2.1). Catalysed by glycine hydroxymethyltransferase: glyA (RQN30_03565).
- 2-Phospho-D-glycerate <=> Phosphoenolpyruvate. 2-Phospho-D-glycerate <=> Phosphoenolpyruvate + H2O (R00658, EC 4.2.1.11). Catalysed by enolase 1/2/3: eno (RQN30_09385).
- Acetyl phosphate <=> Acetyl-CoA. Acetyl-CoA + Orthophosphate <=> CoA + Acetyl phosphate (R00230, EC 2.3.1.8). Catalysed by phosphate acetyltransferase: pta (RQN30_03870).
- Glycerone phosphate <=> D-Fructose 1,6-bisphosphate. D-Fructose 1,6-bisphosphate <=> Glycerone phosphate + D-Glyceraldehyde 3-phosphate (R01068, EC 4.1.2.13). Catalysed by fructose-bisphosphate aldolase, class II: fbaA (RQN30_05515).
- 3-Phosphonooxypyruvate => O-Phospho-L-serine. O-Phospho-L-serine + 2-Oxoglutarate <=> 3-Phosphonooxypyruvate + L-Glutamate (R04173, EC 2.6.1.52). Catalysed by phosphoserine aminotransferase: serC (RQN30_12205).
- L-Serine => 5,10-Methylenetetrahydromethanopterin. L-Serine + 5,6,7,8-Tetrahydromethanopterin <=> 5,10-Methylenetetrahydromethanopterin + Glycine + H2O (R09099, EC 2.1.2.1). Catalysed by glycine hydroxymethyltransferase: glyA.
- 2-Phospho-D-glycerate <=> 3-Phospho-D-glycerate (R01518, EC 5.4.2.11). Catalysed by 2,3-bisphosphoglycerate-dependent phosphoglycerate mutase: RQN30_01685.
